GMP biosynthesis in Gramella jeungdoensis

Class: Purine metabolism. Proteins placed by automatic annotation (unreviewed entries).

Sub-pathway: GMP from XMP (L-Gln route)
Step 1 of 1: GMP synthase (glutamine-hydrolyzing) (EC 6.3.5.2). Genes: guaA (E2488_07110, A0A4Y8ATW8)
  XMP + L-glutamine + ATP + H2O = GMP + L-glutamate + AMP + diphosphate + 2 H(+) [RHEA:11680]
